Organism: Dietzia natronolimnaea. Proteins placed by automatic annotation (unreviewed entries).

Sub-pathway: alpha-ribazole from 5,6-dimethylbenzimidazole
Step 1 of 2: nicotinate-nucleotide--dimethylbenzimidazole phosphoribosyltransferase (EC 2.4.2.21). Genes: cobT (CEY15_03755, A0A2A2WT15)
  5,6-dimethylbenzimidazole + nicotinate beta-D-ribonucleotide = alpha-ribazole 5'-phosphate + nicotinate + H(+) [RHEA:11196]

Pathway: alpha-ribazole biosynthesis (nucleoside biosynthesis) in Dietzia natronolimnaea.
